Psychrobacter_glaciei_S33_bc28_testmultiplegenomes (TheMEMOLab/SalmonMicrobialGenomeAtlas_SMGA): genome-scale metabolic model of Psychrobacter glaciei
File Psychrobacter_glaciei_S33_bc28_testmultiplegenomes.mat in the GitHub repository TheMEMOLab/SalmonMicrobialGenomeAtlas_SMGA.
Created by DEMETER, Molecular Systems Physiology group

The model has 1097 reactions, 1027 metabolites and 775 genes. Metabolites by compartment: cytosol 949, extracellular space 78.

Subsystems (reactions, genes):
- Glycerophospholipid metabolism: 151, 25
- Fatty acid synthesis: 91, 29
- Transport, extracellular: 90, 89
- Exchange/demand reaction: 85, 107
- Nucleotide interconversion: 59, 30
- Cell wall biosynthesis: 32, 24
- Lipopolysaccharide biosynthesis: 30, 14
- Valine, leucine, and isoleucine metabolism: 28, 30
- Arginine and proline metabolism: 25, 30
- Glycine, serine, alanine, and threonine metabolism: 23, 26
- Pyruvate metabolism: 22, 30
- Folate metabolism: 22, 21
- Glycolysis/gluconeogenesis: 21, 31
- NAD metabolism: 20, 21
- Ubiquinone and other terpenoid-quinone biosynthesis: 19, 6
- Methionine and cysteine metabolism: 18, 19
- Peptide metabolism: 18, 3
- Citric acid cycle: 17, 16
- Reactions with no subsystem: 16, 39
- Histidine metabolism: 15, 22
- Fatty acid oxidation: 14, 11
- Purine synthesis: 13, 11
- Phenylalanine metabolism: 13, 16
- Vitamin B12 metabolism: 12, 5
- Lysine metabolism: 12, 12
- Terpenoid backbone biosynthesis: 12, 7
- Glutamate metabolism: 11, 17
- Vitamin B2 metabolism: 11, 12
- Vitamin B6 metabolism: 10, 6
- CoA synthesis: 10, 6
- Pentose phosphate pathway: 10, 9
- Benzoate degradation: 9, 16
- Propanoate metabolism: 9, 17
- Tryptophan metabolism: 9, 15
- Pyrimidine catabolism: 8, 6
- Tyrosine metabolism: 8, 12
- Butanoate metabolism: 8, 16
- Glutathione metabolism: 8, 8
- Thiamine metabolism: 8, 5
- Pyrimidine synthesis: 8, 9
- Heme synthesis: 8, 7
- Urea cycle: 6, 9
- Alanine and aspartate metabolism: 6, 9
- Biotin metabolism: 6, 9
- Purine catabolism: 5, 7
- Aminosugar metabolism: 5, 6
- Glyoxylate and dicarboxylate metabolism: 5, 12
- Beta-alanine metabolism: 4, 7
- Nucleotide salvage pathway: 4, 3
- Sulfur metabolism: 4, 4
- Cholesterol metabolism: 3, 2
- Inositol phosphate metabolism: 3, 1
- ROS detoxification: 3, 5
- Unassigned: 3, 3
- Aminobenzoate degradation: 2, 4
- Pentose and glucuronate interconversions: 2, 4
- Methane metabolism: 2, 1
- Fructose and mannose metabolism: 2, 3
- Nucleotide sugar metabolism: 2, 2
- Galactose metabolism: 2, 2
- Tetrahydrobiopterin metabolism: 2, 3
- Nitrogen metabolism: 2, 1
- Others: 2, 4
- Selenoamino acid metabolism: 2, 2
- Caprolactam degradation: 1, 1
- Miscellaneous: 1, 1
- Inorganic ion metabolism: 1, 1
- Geraniol degradation: 1, 1
- Biosynthesis of siderophore group nonribosomal peptides: 1, 2
- Oxidative phosphorylation: 1, 1
- CoA catabolism: 1, 1